Organism: Caulochytrium protostelioides. Proteins placed by automatic annotation (unreviewed entries).

Member. Genes: CXG81DRAFT_11088 (A0A4P9XA09)
  ATP + H2O = ADP + phosphate + H(+) [RHEA:13065]
Other members. Genes: MEF1 (CXG81DRAFT_12171, A0A4P9X7U0)

Pathway: polypeptide chain elongation (protein biosynthesis) in Caulochytrium protostelioides.
